Protein biosynthesis > organelle machinery > mitochondrial ribosome > small ribosomal subunit proteome > component mtRPS21 or psRPS21
Oryza alta, MapMan bin assignment (PLAZA 5.0)

Identifier: 17.7.1.2.18
Parent bin: Protein biosynthesis > organelle machinery > mitochondrial ribosome > small ribosomal subunit proteome

Genes assigned to this bin (4):
- GWHGAZTO016914
- GWHGAZTO046508
- GWHGAZTO068653
- GWHGAZTO093400
